Organism: Arabidopsis thaliana

Inferred computationally, by protein orthology, from the curated rice pathway; names of forms and residue numbers follow that pathway's proteins.

Steps (the source gives no order; links and order are inferred where one step's product is used by another):

Step 1: Expression of CRL6
Outputs: CHR4
Takes place in: nucleoplasm
Leads to: step 2

Step 2: Expression of IAA6
Outputs: Homologues of OsIAA18 - Auxin-responsive Aux/IAA gene family member (LOC_OS05G44810)
Takes place in: nucleoplasm
Activators (+): CHR4
Where:
  Homologues of OsIAA18 - Auxin-responsive Aux/IAA gene family member (LOC_OS05G44810) = any of IAA18, IAA26

Step 3: Expression of FSM
Outputs: FAS1
Takes place in: nucleoplasm

Members (4): CHR4, FAS1, IAA18, IAA26

Pathway: Crown root development
Plant Reactome R-ATH-9030680

Part of: Root structure development